Metabolic network rhea_ORYSJ of Oryza sativa subsp. japonica (Rice): one group of reactions.

- NADPH--hemoprotein reductase: 2 oxidized [cytochrome P450] + NADPH <=> 2 reduced [cytochrome P450] + NADP(+) [generic compartment 1]. Genes: CPR1 or CPR2 or LOC4347838
- NAD(P)H dehydrogenase (quinone): NADH + a quinone <=> NAD(+) + a quinol [generic compartment 1]. Genes: LOC_Os01g72430 or LOC_Os01g72460
- NAD(P)H dehydrogenase (quinone): NADP(+) + a quinol <=> NADPH + a quinone [generic compartment 1]. Genes: LOC_Os01g72430 or LOC_Os01g72460
- monodehydroascorbate reductase (NADH): 2 monodehydro-L-ascorbate radical + NADH + H(+) <=> NAD(+) + 2 L-ascorbate [generic compartment 1]. Genes: LOC4330468 or LOC4330469 or LOC_Os09g39380 or LOC_Os08g44340 or LOC_Os08g05570

Group: Oxidoreductases: acting on NADH or NADPH (EC 1.6)
